A KEGG organism pathway
Organism: Sporomusa silvacetica (Prokaryotes > Bacteria > other Bacillota > Sporomusa)
Derived from the reference map by orthology, which does not show that the pathway is active here.
Only part of this genome's gene assignments is listed here.

## Reaction sequence 1
(1) Tetrahydrofolate <=> 5,10-Methylenetetrahydrofolate. 5,10-Methylenetetrahydrofolate + Glycine + H2O <=> Tetrahydrofolate + L-Serine (R00945, EC 2.1.2.1). Catalysed by glycine hydroxymethyltransferase: glyA (SPSIL_043760).
(2) 5,10-Methylenetetrahydrofolate <=> 5,10-Methenyltetrahydrofolate. 5,10-Methylenetetrahydrofolate + NADP+ <=> 5,10-Methenyltetrahydrofolate + NADPH (R01220, EC 1.5.1.5). Catalysed by methylenetetrahydrofolate dehydrogenase (NADP+) / methenyltetrahydrofolate cyclohydrolase: folD (SPSIL_019270).
(3) 5,10-Methenyltetrahydrofolate <=> 10-Formyltetrahydrofolate. 5,10-Methenyltetrahydrofolate + H2O <=> 10-Formyltetrahydrofolate + H+ (R01655, EC 3.5.4.9). Catalysed by methylenetetrahydrofolate dehydrogenase (NADP+) / methenyltetrahydrofolate cyclohydrolase: folD; methenyltetrahydrofolate cyclohydrolase: fchA_1 (SPSIL_002430), fchA_2 (SPSIL_018760), fchA_3 (SPSIL_019260), fchA_4 (SPSIL_035360), SPSIL_050330.
(4) 10-Formyltetrahydrofolate <=> Tetrahydrofolate. Tetrahydrofolate + Formate + ATP <=> ADP + Orthophosphate + 10-Formyltetrahydrofolate (R00943, EC 6.3.4.3). Catalysed by formate--tetrahydrofolate ligase: fhs_1 (SPSIL_019300), fhs_3 (SPSIL_037030).

## Reaction sequence 2 (genes listed for only part of it)
(1) L-Methionine => S-Adenosyl-L-methionine. Orthophosphate + Diphosphate + S-Adenosyl-L-methionine <=> ATP + L-Methionine + H2O (R00177, EC 2.5.1.6). Catalysed by S-adenosylmethionine synthetase: metK (SPSIL_025220).
(2) S-Adenosyl-L-methionine => S-Adenosyl-L-homocysteine. Reaction R04858.
(3) S-Adenosyl-L-homocysteine => L-Homocysteine. S-Adenosyl-L-homocysteine + H2O <=> Adenosine + L-Homocysteine (R00192, EC 3.13.2.1). Catalysed by adenosylhomocysteinase: ahcY (SPSIL_025760).
(4) L-Serine + L-Homocysteine => L-Cystathionine. Reaction R01290.

## Further reactions
* 5-Methyltetrahydrofolate <=> Tetrahydrofolate. 5-Methyltetrahydrofolate + L-Homocysteine <=> Tetrahydrofolate + L-Methionine (R00946, EC 2.1.1.13). Catalysed by 5-methyltetrahydrofolate--homocysteine methyltransferase: acsE_1 (SPSIL_018470), acsE_3 (SPSIL_029790), metH_10 (SPSIL_036680), acsE_4 (SPSIL_036690), acsE_5 (SPSIL_039010), acsE_7 (SPSIL_045370), metH_18 (SPSIL_059010).
* Tetrahydrofolate <=> 5,10-Methylenetetrahydrofolate. [Protein]-S8-aminomethyldihydrolipoyllysine + Tetrahydrofolate <=> Dihydrolipoylprotein + 5,10-Methylenetetrahydrofolate + Ammonia (R04125, EC 2.1.2.10). Catalysed by glycine cleavage system T protein (aminomethyltransferase): gcvT_2 (SPSIL_052890).
* 5,10-Methylenetetrahydrofolate <=> Tetrahydrofolate. 5,10-Methylenetetrahydrofolate + dUMP + NADPH + H+ <=> Tetrahydrofolate + dTMP + NADP+ (R06613, EC 2.1.1.148). Catalysed by thymidylate synthase (FAD): thyX (SPSIL_003950).
* 5,10-Methenyltetrahydrofolate => Folinic acid. Folinic acid <=> 5,10-Methenyltetrahydrofolate + H2O (R02300, EC 2.1.2.10). Catalysed by glycine cleavage system T protein (aminomethyltransferase): gcvT_2.
* Folinic acid => 5,10-Methenyltetrahydrofolate. ATP + Folinic acid + H+ <=> ADP + Orthophosphate + 5,10-Methenyltetrahydrofolate (R02301, EC 6.3.3.2). Catalysed by 5-formyltetrahydrofolate cyclo-ligase: yqgN (SPSIL_027530).
* 5,10-Methenyltetrahydrofolate => Tetrahydrofolate. 5'-Phosphoribosylglycinamide + 5,10-Methenyltetrahydrofolate + H2O <=> 5'-Phosphoribosyl-N-formylglycinamide + Tetrahydrofolate (R04326, EC 2.1.2.2). Catalysed by phosphoribosylglycinamide formyltransferase 1: purN (SPSIL_015980).
* 10-Formyltetrahydrofolate <=> Tetrahydrofolate. 10-Formyltetrahydrofolate + 5'-Phosphoribosylglycinamide <=> Tetrahydrofolate + 5'-Phosphoribosyl-N-formylglycinamide (R04325, EC 2.1.2.2). Catalysed by phosphoribosylglycinamide formyltransferase 1: purN.
* 10-Formyltetrahydrofolate <=> Tetrahydrofolate. 10-Formyltetrahydrofolate + 1-(5'-Phosphoribosyl)-5-amino-4-imidazolecarboxamide <=> Tetrahydrofolate + 1-(5'-Phosphoribosyl)-5-formamido-4-imidazolecarboxamide (R04560, EC 2.1.2.3). Catalysed by phosphoribosylaminoimidazolecarboxamide formyltransferase / IMP cyclohydrolase: purH_1 (SPSIL_015990), purH_2 (SPSIL_024320).

## Other genes on the map
* gcvPA (SPSIL_052870): glycine cleavage system P protein (glycine dehydrogenase) subunit 1 [K00282; EC 1.4.4.2]
* pdhD (SPSIL_024060): dihydrolipoyl dehydrogenase [K00382; EC 1.8.1.4]
* lpd (SPSIL_052820): dihydrolipoyl dehydrogenase [K00382; EC 1.8.1.4]
* gcvH_1 (SPSIL_030480): glycine cleavage system H protein [K02437]
* gcvH_2 (SPSIL_030510): glycine cleavage system H protein [K02437]
* gcvH_3 (SPSIL_052880): glycine cleavage system H protein [K02437]

This pathway is One carbon pool by folate - Sporomusa silvacetica.
KEGG pathway ssid00670
Class: Metabolism > Metabolism of cofactors and vitamins

## Modules complete in this genome
* C1-unit interconversion, prokaryotes (M00140)
